Organism: Alloscardovia macacae. Proteins placed by automatic annotation (unreviewed entries).

Sub-pathway: UMP from uracil
Step 1 of 1: uracil phosphoribosyltransferase (EC 2.4.2.9). Genes: upp (ALMA_0201, A0A1Y2SUC9)
  UMP + diphosphate = 5-phospho-alpha-D-ribose 1-diphosphate + uracil [RHEA:13017]

Pathway: UMP biosynthesis via salvage pathway (pyrimidine metabolism) in Alloscardovia macacae.
